Organism: Grifola frondosa. Proteins placed by automatic annotation (unreviewed entries).

Other members. Genes: uba3 (A0H81_10800, A0A1C7LY31), nae1 (A0H81_01783, A0A1C7MKD3)

Pathway: protein neddylation (protein modification) in Grifola frondosa.
